Organism: Paracoccus chinensis. Proteins placed by automatic annotation (unreviewed entries).

Sub-pathway: XMP from IMP
Step 1 of 1: IMP dehydrogenase (EC 1.1.1.205). Genes: guaB (SAMN04487971_103201, A0A1G9F1B2)
  IMP + NAD(+) + H2O = XMP + NADH + H(+) [RHEA:11708]

Pathway: XMP biosynthesis via de novo pathway (purine metabolism) in Paracoccus chinensis.
